Bacillus altitudinis 28M1-1

Carbohydrate-active enzymes of this genome, by CAZy family (locus or protein name [GenBank protein]).
Taxonomy ID: 293387
Lineage: cellular organisms; Bacteria; Bacillati; Bacillota; Bacilli; Caryophanales; Bacillaceae; Bacillus; complex; Bacillus altitudinis
Glycoside Hydrolases (GH) in 35 proteins; GlycosylTransferases (GT) in 40 proteins; Polysaccharide Lyases (PL) in 3 proteins; Carbohydrate Esterases (CE) in 10 proteins; Carbohydrate-Binding Modules (CBM) in 16 proteins

GH1
  Q6357_05805 [WLF31653.1]
  Q6357_03835 [WLF31322.1]
  Q6357_14250 [WLF29552.1]
  Q6357_06175 [WLF31725.1]
  Q6357_06315 [WLF31753.1]
  Q6357_05705 (BglA) [WLF32397.1]
GH3
  Q6357_04230 [WLF31390.1]
GH4
  Q6357_01600 [WLF30909.1]
  Q6357_06490 [WLF31788.1]
  Q6357_16120 [WLF29905.1]
GH5
  Q6357_17005 [WLF30071.1]
GH9+CBM3
  Q6357_17020 [WLF30074.1]
GH10
  Q6357_17010 [WLF30072.1]
GH11
  Q6357_15730 [WLF29832.1]
GH13
  Q6357_01285 (TreC) [WLF30848.1]
GH16
  Q6357_02465 [WLF31066.1]
GH23
  Q6357_19375 [WLF30512.1]
  Q6357_15640 [WLF29814.1]
GH28
  Q6357_09025 [WLF32263.1]
GH30
  Q6357_16135 [WLF29908.1]
GH32
  Q6357_06775 [WLF32404.1]
GH38
  Q6357_03810 (MngB) [WLF31317.1]
GH42
  Q6357_05910 [WLF31674.1]
GH43+CBM6
  Q6357_16130 [WLF29907.1]
GH43+CBM91
  Q6357_15710 [WLF29828.1]
GH48
  Q6357_17015 [WLF30073.1]
GH51
  Q6357_12160 [WLF29174.1]
GH53
  Q6357_05915 [WLF31675.1]
GH73
  Q6357_07805 [WLF32035.1]
GH105
  Q6357_11410 [WLF29029.1]
GH126
  Q6357_02825 [WLF31130.1]
GH171
  Q6357_04235 [WLF31391.1]
GHnc
  Q6357_10800 [WLF28937.1]
  Q6357_10070 [WLF28803.1]
GT1
  Q6357_08455 [WLF32154.1]
GT2
  Q6357_11225 [WLF28995.1]
  Q6357_01545 [WLF30899.1]
  Q6357_02810 [WLF31127.1]
  Q6357_15385 [WLF29767.1]
  Q6357_00925 [WLF30780.1]
  Q6357_01485 [WLF30887.1]
  Q6357_06860 [WLF32407.1]
  Q6357_06815 [WLF31846.1]
  Q6357_08815 [WLF32221.1]
  Q6357_08540 [WLF32171.1]
  Q6357_07860 [WLF32044.1]
  Q6357_07720 [WLF32019.1]
  Q6357_08160 [WLF32100.1]
  Q6357_07035 [WLF31888.1]
  Q6357_08555 [WLF32174.1]
  Q6357_07950 [WLF32061.1]
GT4
  Q6357_14965 (BshA) [WLF29689.1]
  Q6357_08535 [WLF32170.1]
  Q6357_08545 [WLF32172.1]
  Q6357_07925 [WLF32056.1]
  Q6357_07840 [WLF32040.1]
  Q6357_07955 [WLF32416.1]
  Q6357_07845 [WLF32041.1]
GT26
  Q6357_07820 [WLF32037.1]
GT28
  Q6357_15220 [WLF29734.1]
  Q6357_17735 (MurG) [WLF30213.1]
GT51
  Q6357_09770 [WLF28748.1]
  Q6357_15030 [WLF29701.1]
  Q6357_00075 [WLF30640.1]
  Q6357_07085 [WLF31898.1]
GT119
  Q6357_10915 (FtsW) [WLF28958.1]
  Q6357_10920 (RodA) [WLF28959.1]
  Q6357_17740 (SpovE) [WLF30214.1]
  Q6357_17930 (FtsW) [WLF30248.1]
  Q6357_06720 [WLF31830.1]
GT122
  Q6357_08550 [WLF32173.1]
GTnc
  Q6357_01540 [WLF30898.1]
  Q6357_01550 [WLF30900.1]
  Q6357_06890 [WLF31859.1]
PL1
  Q6357_06430 [WLF31776.1]
PL9
  Q6357_06505 [WLF31791.1]
PLnc
  Q6357_08445 [WLF32153.1]
CE4
  Q6357_13240 [WLF29370.1]
  Q6357_01190 (PdaA) [WLF30830.1]
  Q6357_04275 (PdaB) [WLF31394.1]
  Q6357_08490 [WLF32161.1]
  Q6357_16945 [WLF32517.1]
CE7
  Q6357_03345 [WLF31231.1]
CE8
  Q6357_15825 [WLF29849.1]
CE9
  Q6357_08255 (NagA) [WLF32119.1]
CE12
  Q6357_01055 [WLF30806.1]
CE14
  Q6357_14960 (Bshb1) [WLF29688.1]
CBM50
  Q6357_10805 [WLF28938.1]
  Q6357_12490 [WLF29236.1]
  Q6357_12670 (SafA) [WLF29267.1]
  Q6357_10075 [WLF28804.1]
  Q6357_19035 [WLF30449.1]
  Q6357_14650 [WLF29628.1]
  Q6357_14685 [WLF29634.1]
  Q6357_18335 [WLF30316.1]
CBM50+CBM50
  Q6357_00375 [WLF30694.1]
  Q6357_15610 [WLF29809.1]
CBM50+CBM50+CBM50+CBM50
  Q6357_15525 [WLF29793.1]
CBM50+CBM50+GH18
  Q6357_05125 (fragment) [WLF32392.1]
CBM63
  Q6357_14370 [WLF29575.1]